Glycerophospholipid metabolism in Actinomyces naeslundii ERR2221356 (part 2 of 2)
Subsystem of AGORA2 Actinomyces naeslundii ERR2221356, a genome-scale metabolic model of Actinomyces naeslundii ERR2221356, version 2.01. It holds 118 reactions and 21 genes.

- CDP-1,2-diisoheptadecanoylglycerol (15-methyl-hexadecanoyl, iso-C17) + L-serine -> CMP + H+ + Phosphatidylserine (15-methyl-hexadecanoyl, iso-C17) in the cytosol. isoheptadecanoyl-CDPdiacylglycerol-serine O-phosphatidyltransferase (EC 2.7.8.8), no gene assigned.
- H+ + Phosphatidylserine (15-methyl-hexadecanoyl, iso-C17) -> CO2 + Phosphatidylethanolamine (15-methyl-hexadecanoyl, iso-C17) in the cytosol. isoheptadecanoyl-phosphatidylserine decarboxylase (EC 4.1.1.65), no gene assigned.
- 1-tetradec-7-enoyl-sn-glycerol 3-phosphate + cis-tetradec-7-enoyl-[acyl-carrier protein] (n-C14:1) -> acyl carrier protein + 1,2-ditetradec-7-enoyl-sn-glycerol 3-phosphate in the cytosol. 1-tetradec-7-enoyl-sn-glycerol 3-phosphate O-acyltransferase (n-C14:1) (EC 2.3.1.51), encoded by ERR2221356.contigs.RAST.CDS.673 or ERR2221356.contigs.RAST.CDS.2643 or ERR2221356.contigs.RAST.CDS.2487.
- CTP + H+ + 1,2-ditetradec-7-enoyl-sn-glycerol 3-phosphate -> CDP-1,2-ditetradec-7-enoylglycerol + Diphosphate in the cytosol. CDP-diacylglycerol synthetase (n-C14:1) (EC 2.7.7.41), encoded by ERR2221356.contigs.RAST.CDS.581 or ERR2221356.contigs.RAST.CDS.674.
- 1-hexadecanoyl-sn-glycerol 3-phosphate + Palmitoyl-ACP (n-C16:0ACP) -> acyl carrier protein + 1,2-dihexadecanoyl-sn-glycerol 3-phosphate in the cytosol. 1-hexadecanoyl-sn-glycerol 3-phosphate O-acyltransferase (n-C16:0) (EC 2.3.1.51), encoded by ERR2221356.contigs.RAST.CDS.673 or ERR2221356.contigs.RAST.CDS.2643 or ERR2221356.contigs.RAST.CDS.2487.
- 1-hexadec-9-enoyl-sn-glycerol 3-phosphate + cis-hexadec-9-enoyl-[acyl-carrier protein] (n-C16:1) -> acyl carrier protein + 1,2-dihexadec-9-enoyl-sn-glycerol 3-phosphate in the cytosol. 1-hexadec-7-enoyl-sn-glycerol 3-phosphate O-acyltransferase (n-C16:1) (EC 2.3.1.51), encoded by ERR2221356.contigs.RAST.CDS.673 or ERR2221356.contigs.RAST.CDS.2643 or ERR2221356.contigs.RAST.CDS.2487.
- CTP + H+ + 1,2-dihexadec-9-enoyl-sn-glycerol 3-phosphate -> CDP-1,2-dihexadec-9-enoylglycerol + Diphosphate in the cytosol. CDP-diacylglycerol synthetase (n-C16:1) (EC 2.7.7.41), encoded by ERR2221356.contigs.RAST.CDS.581 or ERR2221356.contigs.RAST.CDS.674.
- 1-octadec-11-enoyl-sn-glycerol 3-phosphate + cis-octadec-11-enoyl-[acyl-carrier protein] (n-C18:1) -> acyl carrier protein + 1,2-dioctadec-11-enoyl-sn-glycerol 3-phosphate in the cytosol. 1-octadec-7-enoyl-sn-glycerol 3-phosphate O-acyltransferase (n-C18:1) (EC 2.3.1.51), encoded by ERR2221356.contigs.RAST.CDS.673 or ERR2221356.contigs.RAST.CDS.2487 or ERR2221356.contigs.RAST.CDS.2643.
- CTP + H+ + 1,2-dioctadec-11-enoyl-sn-glycerol 3-phosphate -> CDP-1,2-dioctadec-11-enoylglycerol + Diphosphate in the cytosol. CDP-diacylglycerol synthetase (n-C18:1) (EC 2.7.7.41), encoded by ERR2221356.contigs.RAST.CDS.674 or ERR2221356.contigs.RAST.CDS.581.
- sn-Glycero-3-phosphocholine + H2O -> Choline + Glycerol 3-phosphate + H+ in the cytosol. Glycerophosphodiester Phosphodiesterase (Glycerophosphocholine) (EC 3.1.4.2, 3.1.4.46), encoded by ERR2221356.contigs.RAST.CDS.372 or ERR2221356.contigs.RAST.CDS.994.
- 1-tetradecanoyl-sn-glycerol 3-phosphate + H2O -> Glycerol 3-phosphate + H+ + tetradecanoate (n-C14:0) in the cytosol. Lysophospholipase L1 (2-acylglycerophosphotidate, n-C14:0) (EC 3.1.1.5), encoded by ERR2221356.contigs.RAST.CDS.1686 or ERR2221356.contigs.RAST.CDS.1673 or ERR2221356.contigs.RAST.CDS.1329 or ERR2221356.contigs.RAST.CDS.486 or ERR2221356.contigs.RAST.CDS.1889.
- 1-tetradec-7-enoyl-sn-glycerol 3-phosphate + H2O -> Glycerol 3-phosphate + H+ + tetradecenoate (n-C14:1) in the cytosol. Lysophospholipase L1 (2-acylglycerophosphotidate, n-C14:1) (EC 3.1.1.5), encoded by ERR2221356.contigs.RAST.CDS.1673 or ERR2221356.contigs.RAST.CDS.1329 or ERR2221356.contigs.RAST.CDS.486 or ERR2221356.contigs.RAST.CDS.1889 or ERR2221356.contigs.RAST.CDS.1686.
- 1-hexadecanoyl-sn-glycerol 3-phosphate + H2O -> Glycerol 3-phosphate + H+ + Hexadecanoate (n-C16:0) in the cytosol. Lysophospholipase L1 (2-acylglycerophosphotidate, n-C16:0) (EC 3.1.1.5), encoded by ERR2221356.contigs.RAST.CDS.486 or ERR2221356.contigs.RAST.CDS.1889 or ERR2221356.contigs.RAST.CDS.1673 or ERR2221356.contigs.RAST.CDS.1329 or ERR2221356.contigs.RAST.CDS.1686.
- 1-hexadec-9-enoyl-sn-glycerol 3-phosphate + H2O -> Glycerol 3-phosphate + H+ + Hexadecenoate (n-C16:1) in the cytosol. Lysophospholipase L1 (2-acylglycerophosphotidate, n-C16:1) (EC 3.1.1.5), encoded by ERR2221356.contigs.RAST.CDS.1686 or ERR2221356.contigs.RAST.CDS.486 or ERR2221356.contigs.RAST.CDS.1889 or ERR2221356.contigs.RAST.CDS.1673 or ERR2221356.contigs.RAST.CDS.1329.
- 1-octadec-11-enoyl-sn-glycerol 3-phosphate + H2O -> Glycerol 3-phosphate + H+ + octadecenoate (n-C18:1) in the cytosol. Lysophospholipase L1 (2-acylglycerophosphotidate, n-C18:1) (EC 3.1.1.5), encoded by ERR2221356.contigs.RAST.CDS.1686 or ERR2221356.contigs.RAST.CDS.1673 or ERR2221356.contigs.RAST.CDS.1329 or ERR2221356.contigs.RAST.CDS.486 or ERR2221356.contigs.RAST.CDS.1889.
- 1-Acyl-sn-glycero-3-phosphoethanolamine (n-C12:0) + H2O -> laurate + sn-Glycero-3-phosphoethanolamine + H+ in the cytosol. Lysophospholipase L1 (2-acylglycerophosphoethanolamine, n-C12:0) (EC 3.1.1.5), encoded by ERR2221356.contigs.RAST.CDS.1686 or ERR2221356.contigs.RAST.CDS.1329 or ERR2221356.contigs.RAST.CDS.1673 or ERR2221356.contigs.RAST.CDS.1889 or ERR2221356.contigs.RAST.CDS.486.
- sn-Glycero-3-phosphoethanolamine + H2O -> Ethanolamine + Glycerol 3-phosphate + H+ in the cytosol. Glycerophosphodiester phosphodiesterase (Glycerophosphoethanolamine) (EC 3.1.4.46), encoded by ERR2221356.contigs.RAST.CDS.372 or ERR2221356.contigs.RAST.CDS.994.
- 1-Acyl-sn-glycero-3-phosphoethanolamine (n-C14:0) + H2O -> sn-Glycero-3-phosphoethanolamine + H+ + tetradecanoate (n-C14:0) in the cytosol. Lysophospholipase L1 (2-acylglycerophosphoethanolamine, n-C14:0) (EC 3.1.1.5), encoded by ERR2221356.contigs.RAST.CDS.1329 or ERR2221356.contigs.RAST.CDS.1673 or ERR2221356.contigs.RAST.CDS.1889 or ERR2221356.contigs.RAST.CDS.486 or ERR2221356.contigs.RAST.CDS.1686.
- 1-Acyl-sn-glycero-3-phosphoethanolamine (n-C14:1) + H2O -> sn-Glycero-3-phosphoethanolamine + H+ + tetradecenoate (n-C14:1) in the cytosol. Lysophospholipase L1 (2-acylglycerophosphoethanolamine, n-C14:1) (EC 3.1.1.5), encoded by ERR2221356.contigs.RAST.CDS.1686 or ERR2221356.contigs.RAST.CDS.1673 or ERR2221356.contigs.RAST.CDS.1329 or ERR2221356.contigs.RAST.CDS.486 or ERR2221356.contigs.RAST.CDS.1889.
- 1-Acyl-sn-glycero-3-phosphoethanolamine (n-C16:0) + H2O -> sn-Glycero-3-phosphoethanolamine + H+ + Hexadecanoate (n-C16:0) in the cytosol. Lysophospholipase L1 (2-acylglycerophosphoethanolamine, n-C16:0) (EC 3.1.1.5), encoded by ERR2221356.contigs.RAST.CDS.486 or ERR2221356.contigs.RAST.CDS.1889 or ERR2221356.contigs.RAST.CDS.1673 or ERR2221356.contigs.RAST.CDS.1329 or ERR2221356.contigs.RAST.CDS.1686.
- 1-Acyl-sn-glycero-3-phosphoethanolamine (n-C16:1) + H2O -> sn-Glycero-3-phosphoethanolamine + H+ + Hexadecenoate (n-C16:1) in the cytosol. Lysophospholipase L1 (2-acylglycerophosphoethanolamine, n-C16:1) (EC 3.1.1.5), encoded by ERR2221356.contigs.RAST.CDS.1686 or ERR2221356.contigs.RAST.CDS.1889 or ERR2221356.contigs.RAST.CDS.486 or ERR2221356.contigs.RAST.CDS.1329 or ERR2221356.contigs.RAST.CDS.1673.
- 1-Acyl-sn-glycero-3-phosphoethanolamine (n-C18:0) + H2O -> sn-Glycero-3-phosphoethanolamine + H+ + octadecanoate (n-C18:0) in the cytosol. Lysophospholipase L1 (2-acylglycerophosphoethanolamine, n-C18:0) (EC 3.1.1.5), encoded by ERR2221356.contigs.RAST.CDS.1686 or ERR2221356.contigs.RAST.CDS.486 or ERR2221356.contigs.RAST.CDS.1889 or ERR2221356.contigs.RAST.CDS.1673 or ERR2221356.contigs.RAST.CDS.1329.
- 1-Acyl-sn-glycero-3-phosphoethanolamine (n-C18:1) + H2O -> sn-Glycero-3-phosphoethanolamine + H+ + octadecenoate (n-C18:1) in the cytosol. Lysophospholipase L1 (2-acylglycerophosphoethanolamine, n-C18:1) (EC 3.1.1.5), encoded by ERR2221356.contigs.RAST.CDS.1673 or ERR2221356.contigs.RAST.CDS.1329 or ERR2221356.contigs.RAST.CDS.486 or ERR2221356.contigs.RAST.CDS.1889 or ERR2221356.contigs.RAST.CDS.1686.
- 1-Acyl-sn-glycero-3-phosphoglycerol (n-C12:0) + H2O -> laurate + Glycerophosphoglycerol + H+ in the cytosol. Lysophospholipase L1 (2-acylglycerophosphoglycerol, n-C12:0) (EC 3.1.1.5), encoded by ERR2221356.contigs.RAST.CDS.1686 or ERR2221356.contigs.RAST.CDS.1889 or ERR2221356.contigs.RAST.CDS.486 or ERR2221356.contigs.RAST.CDS.1329 or ERR2221356.contigs.RAST.CDS.1673.
- Glycerophosphoglycerol + H2O -> Glycerol 3-phosphate + Glycerol + H+ in the cytosol. Glycerophosphodiester phosphodiesterase (Glycerophosphoglycerol) (EC 3.1.4.46), encoded by ERR2221356.contigs.RAST.CDS.372 or ERR2221356.contigs.RAST.CDS.994.
- 1-Acyl-sn-glycero-3-phosphoglycerol (n-C14:0) + H2O -> Glycerophosphoglycerol + H+ + tetradecanoate (n-C14:0) in the cytosol. Lysophospholipase L1 (2-acylglycerophosphoglycerol, n-C14:0) (EC 3.1.1.5), encoded by ERR2221356.contigs.RAST.CDS.486 or ERR2221356.contigs.RAST.CDS.1889 or ERR2221356.contigs.RAST.CDS.1673 or ERR2221356.contigs.RAST.CDS.1329 or ERR2221356.contigs.RAST.CDS.1686.
- 1-Acyl-sn-glycero-3-phosphoglycerol (n-C14:1) + H2O -> Glycerophosphoglycerol + H+ + tetradecenoate (n-C14:1) in the cytosol. Lysophospholipase L1 (2-acylglycerophosphoglycerol, n-C14:1) (EC 3.1.1.5), encoded by ERR2221356.contigs.RAST.CDS.1686 or ERR2221356.contigs.RAST.CDS.1889 or ERR2221356.contigs.RAST.CDS.486 or ERR2221356.contigs.RAST.CDS.1329 or ERR2221356.contigs.RAST.CDS.1673.
- 1-Acyl-sn-glycero-3-phosphoglycerol (n-C16:0) + H2O -> Glycerophosphoglycerol + H+ + Hexadecanoate (n-C16:0) in the cytosol. Lysophospholipase L1 (2-acylglycerophosphoglycerol, n-C16:0) (EC 3.1.1.5), encoded by ERR2221356.contigs.RAST.CDS.1329 or ERR2221356.contigs.RAST.CDS.1673 or ERR2221356.contigs.RAST.CDS.1889 or ERR2221356.contigs.RAST.CDS.486 or ERR2221356.contigs.RAST.CDS.1686.
- 1-Acyl-sn-glycero-3-phosphoglycerol (n-C16:1) + H2O -> Glycerophosphoglycerol + H+ + Hexadecenoate (n-C16:1) in the cytosol. Lysophospholipase L1 (2-acylglycerophosphoglycerol, n-C16:1) (EC 3.1.1.5), encoded by ERR2221356.contigs.RAST.CDS.1686 or ERR2221356.contigs.RAST.CDS.1673 or ERR2221356.contigs.RAST.CDS.1329 or ERR2221356.contigs.RAST.CDS.486 or ERR2221356.contigs.RAST.CDS.1889.
- 1-Acyl-sn-glycero-3-phosphoglycerol (n-C18:0) + H2O -> Glycerophosphoglycerol + H+ + octadecanoate (n-C18:0) in the cytosol. Lysophospholipase L1 (2-acylglycerophosphoglycerol, n-C18:0) (EC 3.1.1.5), encoded by ERR2221356.contigs.RAST.CDS.1686 or ERR2221356.contigs.RAST.CDS.486 or ERR2221356.contigs.RAST.CDS.1889 or ERR2221356.contigs.RAST.CDS.1673 or ERR2221356.contigs.RAST.CDS.1329.
- 1-Acyl-sn-glycero-3-phosphoglycerol (n-C18:1) + H2O -> Glycerophosphoglycerol + H+ + octadecenoate (n-C18:1) in the cytosol. Lysophospholipase L1 (2-acylglycerophosphoglycerol, n-C18:1) (EC 3.1.1.5), encoded by ERR2221356.contigs.RAST.CDS.1686 or ERR2221356.contigs.RAST.CDS.486 or ERR2221356.contigs.RAST.CDS.1889 or ERR2221356.contigs.RAST.CDS.1673 or ERR2221356.contigs.RAST.CDS.1329.
- 2-dodecanoyl-sn-glycerol 3-phosphate + H2O -> laurate + Glycerol 3-phosphate + 2 H+ in the cytosol. Lysophospholipase L2 (2-acylglycerophosphotidate, n-C12:0) (EC 3.1.1.5), encoded by ERR2221356.contigs.RAST.CDS.1686 or ERR2221356.contigs.RAST.CDS.1889 or ERR2221356.contigs.RAST.CDS.486 or ERR2221356.contigs.RAST.CDS.1329 or ERR2221356.contigs.RAST.CDS.1673.
- 2-tetradecanoyl-sn-glycerol 3-phosphate + H2O -> Glycerol 3-phosphate + 2 H+ + tetradecanoate (n-C14:0) in the cytosol. Lysophospholipase L2 (2-acylglycerophosphotidate, n-C14:0) (EC 3.1.1.5), encoded by ERR2221356.contigs.RAST.CDS.1329 or ERR2221356.contigs.RAST.CDS.1673 or ERR2221356.contigs.RAST.CDS.1889 or ERR2221356.contigs.RAST.CDS.486 or ERR2221356.contigs.RAST.CDS.1686.
- 2-tetradec-7-enoyl-sn-glycerol 3-phosphate + H2O -> Glycerol 3-phosphate + 2 H+ + tetradecenoate (n-C14:1) in the cytosol. Lysophospholipase L2 (2-acylglycerophosphotidate, n-C14:1) (EC 3.1.1.5), encoded by ERR2221356.contigs.RAST.CDS.1686 or ERR2221356.contigs.RAST.CDS.1329 or ERR2221356.contigs.RAST.CDS.1673 or ERR2221356.contigs.RAST.CDS.1889 or ERR2221356.contigs.RAST.CDS.486.
- 2-hexadecanoyl-sn-glycerol 3-phosphate + H2O -> Glycerol 3-phosphate + 2 H+ + Hexadecanoate (n-C16:0) in the cytosol. Lysophospholipase L2 (2-acylglycerophosphotidate, n-C16:0) (EC 3.1.1.5), encoded by ERR2221356.contigs.RAST.CDS.1673 or ERR2221356.contigs.RAST.CDS.1329 or ERR2221356.contigs.RAST.CDS.486 or ERR2221356.contigs.RAST.CDS.1889 or ERR2221356.contigs.RAST.CDS.1686.
- 2-hexadec-9-enoyl-sn-glycerol 3-phosphate + H2O -> Glycerol 3-phosphate + 2 H+ + Hexadecenoate (n-C16:1) in the cytosol. Lysophospholipase L2 (2-acylglycerophosphotidate, n-C16:1) (EC 3.1.1.5), encoded by ERR2221356.contigs.RAST.CDS.1889 or ERR2221356.contigs.RAST.CDS.486 or ERR2221356.contigs.RAST.CDS.1329 or ERR2221356.contigs.RAST.CDS.1673 or ERR2221356.contigs.RAST.CDS.1686.
- 2-octadecanoyl-sn-glycerol 3-phosphate + H2O -> Glycerol 3-phosphate + 2 H+ + octadecanoate (n-C18:0) in the cytosol. Lysophospholipase L2 (2-acylglycerophosphotidate, n-C18:0) (EC 3.1.1.5), encoded by ERR2221356.contigs.RAST.CDS.1889 or ERR2221356.contigs.RAST.CDS.486 or ERR2221356.contigs.RAST.CDS.1329 or ERR2221356.contigs.RAST.CDS.1673 or ERR2221356.contigs.RAST.CDS.1686.
- 2-octadec-11-enoyl-sn-glycerol 3-phosphate + H2O -> Glycerol 3-phosphate + 2 H+ + octadecenoate (n-C18:1) in the cytosol. Lysophospholipase L2 (2-acylglycerophosphotidate, n-C18:1) (EC 3.1.1.5), encoded by ERR2221356.contigs.RAST.CDS.1673 or ERR2221356.contigs.RAST.CDS.1329 or ERR2221356.contigs.RAST.CDS.486 or ERR2221356.contigs.RAST.CDS.1889 or ERR2221356.contigs.RAST.CDS.1686.
- 2-Acyl-sn-glycero-3-phosphoethanolamine (n-C12:0) + H2O -> laurate + sn-Glycero-3-phosphoethanolamine + H+ in the cytosol. Lysophospholipase L2 (2-acylglycerophosphoethanolamine, n-C12:0) (EC 3.1.1.5), encoded by ERR2221356.contigs.RAST.CDS.1889 or ERR2221356.contigs.RAST.CDS.486 or ERR2221356.contigs.RAST.CDS.1329 or ERR2221356.contigs.RAST.CDS.1673 or ERR2221356.contigs.RAST.CDS.1686.
- 2-Acyl-sn-glycero-3-phosphoethanolamine (n-C14:0) + H2O -> sn-Glycero-3-phosphoethanolamine + H+ + tetradecanoate (n-C14:0) in the cytosol. Lysophospholipase L2 (2-acylglycerophosphoethanolamine, n-C14:0) (EC 3.1.1.5), encoded by ERR2221356.contigs.RAST.CDS.1686 or ERR2221356.contigs.RAST.CDS.1889 or ERR2221356.contigs.RAST.CDS.486 or ERR2221356.contigs.RAST.CDS.1329 or ERR2221356.contigs.RAST.CDS.1673.
- 2-Acyl-sn-glycero-3-phosphoethanolamine (n-C14:1) + H2O -> sn-Glycero-3-phosphoethanolamine + H+ + tetradecenoate (n-C14:1) in the cytosol. Lysophospholipase L2 (2-acylglycerophosphoethanolamine, n-C14:1) (EC 3.1.1.5), encoded by ERR2221356.contigs.RAST.CDS.1889 or ERR2221356.contigs.RAST.CDS.486 or ERR2221356.contigs.RAST.CDS.1329 or ERR2221356.contigs.RAST.CDS.1673 or ERR2221356.contigs.RAST.CDS.1686.
- 2-Acyl-sn-glycero-3-phosphoethanolamine (n-C16:0) + H2O -> sn-Glycero-3-phosphoethanolamine + H+ + Hexadecanoate (n-C16:0) in the cytosol. Lysophospholipase L2 (2-acylglycerophosphoethanolamine, n-C16:0) (EC 3.1.1.5), encoded by ERR2221356.contigs.RAST.CDS.1329 or ERR2221356.contigs.RAST.CDS.1673 or ERR2221356.contigs.RAST.CDS.1889 or ERR2221356.contigs.RAST.CDS.486 or ERR2221356.contigs.RAST.CDS.1686.
- 2-Acyl-sn-glycero-3-phosphoethanolamine (n-C16:1) + H2O -> sn-Glycero-3-phosphoethanolamine + H+ + Hexadecenoate (n-C16:1) in the cytosol. Lysophospholipase L2 (2-acylglycerophosphoethanolamine, n-C16:1) (EC 3.1.1.5), encoded by ERR2221356.contigs.RAST.CDS.1889 or ERR2221356.contigs.RAST.CDS.486 or ERR2221356.contigs.RAST.CDS.1329 or ERR2221356.contigs.RAST.CDS.1673 or ERR2221356.contigs.RAST.CDS.1686.
- 2-Acyl-sn-glycero-3-phosphoethanolamine (n-C18:0) + H2O -> sn-Glycero-3-phosphoethanolamine + H+ + octadecanoate (n-C18:0) in the cytosol. Lysophospholipase L2 (2-acylglycerophosphoethanolamine, n-C18:0) (EC 3.1.1.5), encoded by ERR2221356.contigs.RAST.CDS.1686 or ERR2221356.contigs.RAST.CDS.1889 or ERR2221356.contigs.RAST.CDS.486 or ERR2221356.contigs.RAST.CDS.1329 or ERR2221356.contigs.RAST.CDS.1673.
- 2-Acyl-sn-glycero-3-phosphoethanolamine (n-C18:1) + H2O -> sn-Glycero-3-phosphoethanolamine + H+ + octadecenoate (n-C18:1) in the cytosol. Lysophospholipase L2 (2-acylglycerophosphoethanolamine, n-C18:1) (EC 3.1.1.5), encoded by ERR2221356.contigs.RAST.CDS.1686 or ERR2221356.contigs.RAST.CDS.1889 or ERR2221356.contigs.RAST.CDS.486 or ERR2221356.contigs.RAST.CDS.1329 or ERR2221356.contigs.RAST.CDS.1673.
- 2-Acyl-sn-glycero-3-phosphoglycerol (n-C12:0) + H2O -> laurate + Glycerophosphoglycerol + H+ in the cytosol. Lysophospholipase L2 (2-acylglycerophosphoglycerol, n-C12:0) (EC 3.1.1.5), encoded by ERR2221356.contigs.RAST.CDS.1673 or ERR2221356.contigs.RAST.CDS.1329 or ERR2221356.contigs.RAST.CDS.486 or ERR2221356.contigs.RAST.CDS.1889 or ERR2221356.contigs.RAST.CDS.1686.
- 2-Acyl-sn-glycero-3-phosphoglycerol (n-C14:0) + H2O -> Glycerophosphoglycerol + H+ + tetradecanoate (n-C14:0) in the cytosol. Lysophospholipase L2 (2-acylglycerophosphoglycerol, n-C14:0) (EC 3.1.1.5), encoded by ERR2221356.contigs.RAST.CDS.1686 or ERR2221356.contigs.RAST.CDS.1673 or ERR2221356.contigs.RAST.CDS.1329 or ERR2221356.contigs.RAST.CDS.486 or ERR2221356.contigs.RAST.CDS.1889.
- 2-Acyl-sn-glycero-3-phosphoglycerol (n-C14:1) + H2O -> Glycerophosphoglycerol + H+ + tetradecenoate (n-C14:1) in the cytosol. Lysophospholipase L2 (2-acylglycerophosphoglycerol, n-C14:1) (EC 3.1.1.5), encoded by ERR2221356.contigs.RAST.CDS.486 or ERR2221356.contigs.RAST.CDS.1889 or ERR2221356.contigs.RAST.CDS.1673 or ERR2221356.contigs.RAST.CDS.1329 or ERR2221356.contigs.RAST.CDS.1686.
- 2-Acyl-sn-glycero-3-phosphoglycerol (n-C16:0) + H2O -> Glycerophosphoglycerol + H+ + Hexadecanoate (n-C16:0) in the cytosol. Lysophospholipase L2 (2-acylglycerophosphoglycerol, n-C16:0) (EC 3.1.1.5), encoded by ERR2221356.contigs.RAST.CDS.1329 or ERR2221356.contigs.RAST.CDS.1673 or ERR2221356.contigs.RAST.CDS.1889 or ERR2221356.contigs.RAST.CDS.486 or ERR2221356.contigs.RAST.CDS.1686.
- 2-Acyl-sn-glycero-3-phosphoglycerol (n-C16:1) + H2O -> Glycerophosphoglycerol + H+ + Hexadecenoate (n-C16:1) in the cytosol. Lysophospholipase L2 (2-acylglycerophosphoglycerol, n-C16:1) (EC 3.1.1.5), encoded by ERR2221356.contigs.RAST.CDS.1673 or ERR2221356.contigs.RAST.CDS.1329 or ERR2221356.contigs.RAST.CDS.486 or ERR2221356.contigs.RAST.CDS.1889 or ERR2221356.contigs.RAST.CDS.1686.
- 2-Acyl-sn-glycero-3-phosphoglycerol (n-C18:0) + H2O -> Glycerophosphoglycerol + H+ + octadecanoate (n-C18:0) in the cytosol. Lysophospholipase L2 (2-acylglycerophosphoglycerol, n-C18:0) (EC 3.1.1.5), encoded by ERR2221356.contigs.RAST.CDS.1889 or ERR2221356.contigs.RAST.CDS.486 or ERR2221356.contigs.RAST.CDS.1329 or ERR2221356.contigs.RAST.CDS.1673 or ERR2221356.contigs.RAST.CDS.1686.
- 2-Acyl-sn-glycero-3-phosphoglycerol (n-C18:1) + H2O -> Glycerophosphoglycerol + H+ + octadecenoate (n-C18:1) in the cytosol. Lysophospholipase L2 (2-acylglycerophosphoglycerol, n-C18:1) (EC 3.1.1.5), encoded by ERR2221356.contigs.RAST.CDS.486 or ERR2221356.contigs.RAST.CDS.1889 or ERR2221356.contigs.RAST.CDS.1673 or ERR2221356.contigs.RAST.CDS.1329 or ERR2221356.contigs.RAST.CDS.1686.